A KEGG organism pathway
Organism: Oikopleura dioica
Derived from the reference map by orthology, which does not show that the pathway is active here.
Only part of this genome's gene assignments is listed here.

## Reactions
(S)-3-Hydroxyisobutyrate <=> (S)-Methylmalonate semialdehyde. (S)-3-Hydroxyisobutyrate + NAD+ <=> (S)-Methylmalonate semialdehyde + NADH + H+ (R05066, EC 1.1.1.31). Catalysed by 3-hydroxyisobutyrate dehydrogenase: 145704062.

Name of this pathway: Valine, leucine and isoleucine degradation - Oikopleura dioica
KEGG pathway odo00280
Class: Metabolism > Amino acid metabolism
